AGORA2 Eggerthella lenta 14A: Beta-alanine metabolism
Organism: Eggerthella lenta 14A
6 reactions and 10 genes.

reaction | equation | compartment | EC | gene rule | PMID
ABUTD: Aminobutyraldehyde Dehydrogenase | 4-Aminobutanal + H2O + NAD+ => 4-Aminobutanoate + 2 H+ + NADH | cytosol | 1.2.1.-, 1.2.1.19, 1.2.1.3 | (Eggerthella_lenta_14A.CDS.1049 or Eggerthella_lenta_14A.CDS.1049_CDS) or (Eggerthella_lenta_14A.CDS.1169_CDS or Eggerthella_lenta_14A.CDS.1169) | -
ABUTR: 4-Aminobutyraldehyde:nad[c]+ oxidoreductase | 4-Aminobutanal + H2O + NADP+ <=> 4-Aminobutanoate + 2 H+ + NADPH | cytosol | 1.2.1.3 | Eggerthella_lenta_14A.CDS.1049_CDS or Eggerthella_lenta_14A.CDS.1049 | -
ASP1DC: Aspartate 1-Decarboxylase | L-aspartate + H+ => beta-alanine + CO2 | cytosol | 4.1.1.11, 4.1.1.15 | Eggerthella_lenta_14A.CDS.684_CDS or Eggerthella_lenta_14A.CDS.684 | -
NABALAAH: N-Acetyl-beta-alanine amidohydrolase | H2O + N-Acetyl-beta-alanine <=> Acetate + beta-alanine | cytosol | - | Eggerthella_lenta_14A.CDS.1508 or Eggerthella_lenta_14A.CDS.1508_CDS | -
BACOAAL: beta-Alanyl-CoA cmmonia-lyase | beta-Alanyl-CoA <=> H+ + Ammonium + acryloyl-CoA(4-) | cytosol | - | Eggerthella_lenta_14A.CDS.2233 or Eggerthella_lenta_14A.CDS.2233_CDS | -
BAMPPALDOX: Beta-Aminopropion Aldehyde:NAD+ Oxidoreductase | beta-Aminopropion aldehyde + H2O + NAD+ => beta-alanine + 2 H+ + NADH | cytosol | - | Eggerthella_lenta_14A.CDS.1049_CDS or Eggerthella_lenta_14A.CDS.1049 | -

Genes: Eggerthella_lenta_14A.CDS.1049, Eggerthella_lenta_14A.CDS.1049_CDS, Eggerthella_lenta_14A.CDS.1169_CDS, Eggerthella_lenta_14A.CDS.1169, Eggerthella_lenta_14A.CDS.684_CDS, Eggerthella_lenta_14A.CDS.684, Eggerthella_lenta_14A.CDS.2233, Eggerthella_lenta_14A.CDS.2233_CDS, Eggerthella_lenta_14A.CDS.1508, Eggerthella_lenta_14A.CDS.1508_CDS